# Lcn8
Organism: Mus musculus (translated from human by orthology)
Evidence: text mining, prediction, high-throughput screens or automatic expansion of pathway diagrams; not curated as such by hand
Identifier: Q924P3
Protein name: Epididymal-specific lipocalin-8

Text-mined or predicted regulation:
- Ar (Androgen receptor) induces transcription of Lcn8 [ExTRI; PMID 16740652, 17589789]
- Foxa2 (Hepatocyte nuclear factor 3-beta) induces transcription of Lcn8 [ExTRI; PMID 16740652, 17589789]
- Transcription factors without a cited paper, each regulates transcription of Lcn8: Ctcf [ENCODE-proximal, PAZAR, DoRothEA confidence D]; Esr1 [ENCODE-proximal]; Tal1 [PAZAR, DoRothEA confidence D]